Glycolysis / Gluconeogenesis in Halomonas desiderata SP1
Subsystem of EMBL GEMs Halomonas desiderata SP1, a genome-scale metabolic model of Halomonas desiderata SP1. It holds 19 reactions and 28 genes.
The model file names no subsystems; reactions are grouped by the subsystem or pathway that their identifiers have in BiGG, VMH, KEGG or MetaCyc, so a group may be only a fragment of its pathway.

- Ethanol + Nicotinamide adenine dinucleotide phosphate <=> Acetaldehyde + H+ + Nicotinamide adenine dinucleotide phosphate - reduced in the cytosol. Alcohol dehydrogenase (ethanol, NADP) (EC 1.1.1.1, 1.1.1.184, 1.1.1.2), encoded by WP_086509112.1 or C4S71_RS09770.
- D-Glycerate 2-phosphate <=> H2O + Phosphoenolpyruvate in the cytosol. Enolase (EC 4.2.1.11), encoded by WP_086509298.1.
- ADP + H+ + Phosphoenolpyruvate => ATP + Pyruvate in the cytosol. Pyruvate kinase (EC 2.7.1.40), encoded by WP_086508364.1 or WP_086511743.1.
- Coenzyme A + Nicotinamide adenine dinucleotide + Pyruvate => Acetyl-CoA + CO2 + Nicotinamide adenine dinucleotide - reduced in the cytosol. Pyruvate dehydrogenase (EC 2.3.1.12), encoded by (lpdA and WP_086511415.1 and WP_086511416.1) or (WP_086511415.1 and WP_086511849.1 and WP_086511851.1) or (WP_086511849.1 and WP_086511850.1 and WP_086511851.1).
- Coenzyme A + Pyruvate + 2 Oxidized ferredoxin => Acetyl-CoA + CO2 + H+ + 2 Reduced ferredoxin in the cytosol. Pyruvate-ferredoxin oxidoreductase (EC 1.2.7.1, 1.2.7.11), no gene assigned.
- ATP + H2O + Pyruvate => AMP + 2 H+ + Phosphoenolpyruvate + Phosphate in the cytosol. Phosphoenolpyruvate synthase (EC 2.7.9.2), encoded by WP_086509641.1.
- D-Fructose 1,6-bisphosphate <=> Dihydroxyacetone phosphate + Glyceraldehyde 3-phosphate in the cytosol. Fructose-bisphosphate aldolase (EC 4.1.2.13), encoded by fba or C4S71_RS19475.
- Dihydroxyacetone phosphate <=> Glyceraldehyde 3-phosphate in the cytosol. Triose-phosphate isomerase (EC 5.3.1.1), encoded by tpiA.
- Glyceraldehyde 3-phosphate + Nicotinamide adenine dinucleotide + Phosphate <=> 3-Phospho-D-glyceroyl phosphate + H+ + Nicotinamide adenine dinucleotide - reduced in the cytosol. Glyceraldehyde-3-phosphate dehydrogenase (EC 1.2.1.59), encoded by WP_086508715.1 or WP_086509666.1 or gap.
- 3-Phospho-D-glyceroyl phosphate + H+ + Nicotinamide adenine dinucleotide phosphate - reduced => Glyceraldehyde 3-phosphate + Nicotinamide adenine dinucleotide phosphate + Phosphate in the cytosol. Glyceraldehyde-3-phosphate dehydrogenase (NAD(P)+) (phosphorylating) (EC 1.2.1.59), encoded by WP_086509666.1.
- 3-Phospho-D-glycerate + ATP <=> 3-Phospho-D-glyceroyl phosphate + ADP in the cytosol. Phosphoglycerate kinase (EC 2.7.2.3), encoded by tpiA or WP_086511859.1.
- ATP + D-Glucose => ADP + D-Glucose 6-phosphate + H+ in the cytosol. Hexokinase (D-glucose:ATP) (EC 2.7.1.2), encoded by WP_086509385.1 or WP_086511006.1.
- D-Glucose 6-phosphate <=> D-Fructose 6-phosphate in the cytosol. Glucose-6-phosphate isomerase (EC 5.3.1.9), encoded by WP_086511753.1 or WP_086511907.1.
- D-Glycerate 2-phosphate <=> 3-Phospho-D-glycerate in the cytosol. Phosphoglycerate mutase (EC 5.4.2.12), encoded by WP_086508753.1 or WP_086510683.1.
- Glycogen => Branching glycogen in the cytosol. 1,4-alpha-glucan branching enzyme (glycogen -> bglycogen) (EC 2.4.1.18), encoded by WP_086510136.1.
- Branching glycogen => Glycogen in the cytosol. Glycogen debranching enzyme (bglycogen -> glycogen) (EC 2.4.1.18), encoded by WP_086510135.1.
- Glycogen + Phosphate => D-Glucose 1-phosphate in the cytosol. Glycogen phosphorylase, no gene assigned.
- ATP + D-Glucose 1-phosphate + H+ => ADPglucose + Diphosphate in the cytosol. Glucose-1-phosphate adenylyltransferase (EC 2.7.7.27), no gene assigned.
- ADPglucose => ADP + Glycogen + H+ in the cytosol. Glycogen synthase (ADPGlc) (EC 2.4.1.21), encoded by glgA.